Organism: Phaseolus vulgaris
Source: CommonbeanCyc enzyme list, placed on PMN pathways by enzyme name (computationally predicted pathway/genome database)

Reactions in order:
1. (2E,6E)-farnesyl diphosphate + 3-methylbut-3-en-1-yl diphosphate => geranylgeranyl diphosphate + diphosphate (EC 2.5.1.29)
   enzyme: geranylgeranyl diphosphate synthase, encoded by Phvul.002G181400, Phvul.003G251500, Phvul.002G026400, Phvul.002G108500, Phvul.001G139700, Phvul.005G064200

Genes (6): Phvul.002G181400, Phvul.003G251500, Phvul.002G026400, Phvul.002G108500, Phvul.001G139700, Phvul.005G064200

This is the pathway geranylgeranyl diphosphate biosynthesis

Identifier: PWY-5120
Synonyms: GGPP biosynthesis
Pathway class: Geranylgeranyl Diphosphate Biosynthesis
Part of: superpathway of phylloquinol biosynthesis; superpathway of geranylgeranyldiphosphate biosynthesis I (via mevalonate); superpathway of geranylgeranyl diphosphate biosynthesis II (via MEP)
Linked pathways: (2E,6E)-farnesyl diphosphate -> trans, trans-farnesyl diphosphate biosynthesis
Evidence in the reference record: computational

Summary (from the reference record of this pathway):
General Information: Geranylgeranyl pyrophosphate (GGPP) is a crucial compound involved in the biosynthesis of a variety of terpenoids including chlorophylls, carotenoids, tocopherols, plastoquinones, and the plant hormones gibberellin and abscisic acid [PMID 12427975]. Moreover, GGPP is also used in posttranslational modifications of proteins (geranylgeranylation) which is important for membrane adhesion as well as the function of some proteins [PMID 11500541, 16183844]. In plants, GGPP is synthesized in two compartments at least: the cytosol and plastids. In both these compartments the formation of GGPP from isopentenyl pyrophosphate (IPP) and dimethylallyl pyrophosphate (DMAPP) is achieved through the same sequence of reactions, but the origin of the IPP and DMAPP differs. In the plastid, these compounds come from the methylerythritol phosphate pathway I whereas in the cytosol, they come from the mevalonate pathway I. The metabolic fate of GGPP also differs in the two compartments. Cytosolic GGPP is primarily used for protein geranylgeranylation whereas plastidic GGPP is used as an input into many important metabolic pathways [PMID 12427975].
